# Fatty acid biosynthesis - Pseudomonas alkylphenolica
KEGG pathway palk00061
Organism: Pseudomonas alkylphenolica (Prokaryotes > Bacteria > other Gammaproteobacteria > Pseudomonas)
Derived from the reference map by orthology, which does not show that the pathway is active here.
Class: Metabolism > Lipid metabolism

## Fatty acid biosynthesis, elongation (module M00083, complete in this genome)
Step 1: Acetyl-[acyl-carrier protein] + Malonyl-[acyl-carrier protein] => Acetoacetyl-[acp]. Acetyl-[acyl-carrier protein] + Malonyl-[acyl-carrier protein] <=> Acetoacetyl-[acp] + CO2 + Acyl-carrier protein (R04355, EC 2.3.1.179, 2.3.1.41). Catalysed by 3-oxoacyl-[acyl-carrier-protein] synthase I: PSAKL28_35940; 3-oxoacyl-[acyl-carrier-protein] synthase II: PSAKL28_14940.
Step 2: Acetoacetyl-[acp] <=> (3R)-3-Hydroxybutanoyl-[acyl-carrier protein]. (3R)-3-Hydroxybutanoyl-[acyl-carrier protein] + NADP+ <=> Acetoacetyl-[acp] + NADPH + H+ (R04533, EC 1.1.1.100). Catalysed by 3-oxoacyl-[acyl-carrier protein] reductase: PSAKL28_14920, PSAKL28_22840, PSAKL28_46930, PSAKL28_14410.
Step 3: (3R)-3-Hydroxybutanoyl-[acyl-carrier protein] <=> But-2-enoyl-[acyl-carrier protein]. (3R)-3-Hydroxybutanoyl-[acyl-carrier protein] <=> But-2-enoyl-[acyl-carrier protein] + H2O (R04428, EC 4.2.1.59). Catalysed by 3-hydroxyacyl-[acyl-carrier protein] dehydratase / trans-2-decenoyl-[acyl-carrier protein] isomerase: PSAKL28_35930; 3-hydroxyacyl-[acyl-carrier-protein] dehydratase: PSAKL28_40990.
Step 4: But-2-enoyl-[acyl-carrier protein] <=> Butyryl-[acp]. Butyryl-[acp] + NAD+ <=> But-2-enoyl-[acyl-carrier protein] + NADH + H+ (R04429, EC 1.3.1.9). Catalysed by enoyl-[acyl-carrier protein] reductase / trans-2-enoyl-CoA reductase (NAD+): PSAKL28_45140.
Step 5: Butyryl-[acp] + Malonyl-[acyl-carrier protein] => 3-Oxohexanoyl-[acp]. Butyryl-[acp] + Malonyl-[acyl-carrier protein] <=> 3-Oxohexanoyl-[acp] + CO2 + Acyl-carrier protein (R04952, EC 2.3.1.179, 2.3.1.41). Catalysed by 3-oxoacyl-[acyl-carrier-protein] synthase I: PSAKL28_35940; 3-oxoacyl-[acyl-carrier-protein] synthase II: PSAKL28_14940.
Step 6: 3-Oxohexanoyl-[acp] <=> (3R)-3-Hydroxyhexanoyl-[acyl-carrier protein]. (3R)-3-Hydroxyhexanoyl-[acyl-carrier protein] + NADP+ <=> 3-Oxohexanoyl-[acp] + NADPH + H+ (R04953, EC 1.1.1.100). Catalysed by 3-oxoacyl-[acyl-carrier protein] reductase: PSAKL28_14920, PSAKL28_22840, PSAKL28_46930, PSAKL28_14410.
Step 7: (3R)-3-Hydroxyhexanoyl-[acyl-carrier protein] <=> trans-Hex-2-enoyl-[acp]. (3R)-3-Hydroxyhexanoyl-[acyl-carrier protein] <=> trans-Hex-2-enoyl-[acp] + H2O (R04954, EC 4.2.1.59). Catalysed by 3-hydroxyacyl-[acyl-carrier protein] dehydratase / trans-2-decenoyl-[acyl-carrier protein] isomerase: PSAKL28_35930; 3-hydroxyacyl-[acyl-carrier-protein] dehydratase: PSAKL28_40990.
Step 8: trans-Hex-2-enoyl-[acp] <=> Hexanoyl-[acp]. Hexanoyl-[acp] + NAD+ <=> trans-Hex-2-enoyl-[acp] + NADH + H+ (R04955, EC 1.3.1.9). Catalysed by enoyl-[acyl-carrier protein] reductase / trans-2-enoyl-CoA reductase (NAD+): PSAKL28_45140.
Step 9: Hexanoyl-[acp] + Malonyl-[acyl-carrier protein] => 3-Oxooctanoyl-[acp]. Hexanoyl-[acp] + Malonyl-[acyl-carrier protein] <=> 3-Oxooctanoyl-[acp] + CO2 + Acyl-carrier protein (R04957, EC 2.3.1.179, 2.3.1.41). Catalysed by 3-oxoacyl-[acyl-carrier-protein] synthase I: PSAKL28_35940; 3-oxoacyl-[acyl-carrier-protein] synthase II: PSAKL28_14940.
Step 10: 3-Oxooctanoyl-[acp] <=> (3R)-3-Hydroxyoctanoyl-[acyl-carrier protein]. (3R)-3-Hydroxyoctanoyl-[acyl-carrier protein] + NADP+ <=> 3-Oxooctanoyl-[acp] + NADPH + H+ (R04536, EC 1.1.1.100). Catalysed by 3-oxoacyl-[acyl-carrier protein] reductase: PSAKL28_14920, PSAKL28_22840, PSAKL28_46930, PSAKL28_14410.
Step 11: (3R)-3-Hydroxyoctanoyl-[acyl-carrier protein] <=> trans-Oct-2-enoyl-[acp]. (3R)-3-Hydroxyoctanoyl-[acyl-carrier protein] <=> trans-Oct-2-enoyl-[acp] + H2O (R04537, EC 4.2.1.59). Catalysed by 3-hydroxyacyl-[acyl-carrier protein] dehydratase / trans-2-decenoyl-[acyl-carrier protein] isomerase: PSAKL28_35930; 3-hydroxyacyl-[acyl-carrier-protein] dehydratase: PSAKL28_40990.
Step 12: trans-Oct-2-enoyl-[acp] <=> Octanoyl-[acp]. Octanoyl-[acp] + NAD+ <=> trans-Oct-2-enoyl-[acp] + NADH + H+ (R04958, EC 1.3.1.9). Catalysed by enoyl-[acyl-carrier protein] reductase / trans-2-enoyl-CoA reductase (NAD+): PSAKL28_45140.
Step 13: Octanoyl-[acp] + Malonyl-[acyl-carrier protein] => 3-Oxodecanoyl-[acp]. Octanoyl-[acp] + Malonyl-[acyl-carrier protein] <=> 3-Oxodecanoyl-[acp] + CO2 + Acyl-carrier protein (R04960, EC 2.3.1.179, 2.3.1.41). Catalysed by 3-oxoacyl-[acyl-carrier-protein] synthase I: PSAKL28_35940; 3-oxoacyl-[acyl-carrier-protein] synthase II: PSAKL28_14940.
Step 14: 3-Oxodecanoyl-[acp] <=> (3R)-3-Hydroxydecanoyl-[acyl-carrier protein]. (3R)-3-Hydroxydecanoyl-[acyl-carrier protein] + NADP+ <=> 3-Oxodecanoyl-[acp] + NADPH (R04534, EC 1.1.1.100). Catalysed by 3-oxoacyl-[acyl-carrier protein] reductase: PSAKL28_14920, PSAKL28_22840, PSAKL28_46930, PSAKL28_14410.
Step 15: (3R)-3-Hydroxydecanoyl-[acyl-carrier protein] <=> trans-Dec-2-enoyl-[acp]. (3R)-3-Hydroxydecanoyl-[acyl-carrier protein] <=> trans-Dec-2-enoyl-[acp] + H2O (R04535, EC 4.2.1.59). Catalysed by 3-hydroxyacyl-[acyl-carrier protein] dehydratase / trans-2-decenoyl-[acyl-carrier protein] isomerase: PSAKL28_35930; 3-hydroxyacyl-[acyl-carrier-protein] dehydratase: PSAKL28_40990.
Step 16: trans-Dec-2-enoyl-[acp] <=> Decanoyl-[acp]. Decanoyl-[acp] + NAD+ <=> trans-Dec-2-enoyl-[acp] + NADH + H+ (R04961, EC 1.3.1.9). Catalysed by enoyl-[acyl-carrier protein] reductase / trans-2-enoyl-CoA reductase (NAD+): PSAKL28_45140.
Step 17: Decanoyl-[acp] + Malonyl-[acyl-carrier protein] => 3-Oxododecanoyl-[acp]. Decanoyl-[acp] + Malonyl-[acyl-carrier protein] <=> 3-Oxododecanoyl-[acp] + CO2 + Acyl-carrier protein (R04963, EC 2.3.1.179, 2.3.1.41). Catalysed by 3-oxoacyl-[acyl-carrier-protein] synthase I: PSAKL28_35940; 3-oxoacyl-[acyl-carrier-protein] synthase II: PSAKL28_14940.
Step 18: 3-Oxododecanoyl-[acp] <=> (3R)-3-Hydroxydodecanoyl-[acyl-carrier protein]. (3R)-3-Hydroxydodecanoyl-[acyl-carrier protein] + NADP+ <=> 3-Oxododecanoyl-[acp] + NADPH + H+ (R04964, EC 1.1.1.100). Catalysed by 3-oxoacyl-[acyl-carrier protein] reductase: PSAKL28_14920, PSAKL28_22840, PSAKL28_46930, PSAKL28_14410.
Step 19: (3R)-3-Hydroxydodecanoyl-[acyl-carrier protein] <=> trans-Dodec-2-enoyl-[acp]. (3R)-3-Hydroxydodecanoyl-[acyl-carrier protein] <=> trans-Dodec-2-enoyl-[acp] + H2O (R04965, EC 4.2.1.59). Catalysed by 3-hydroxyacyl-[acyl-carrier protein] dehydratase / trans-2-decenoyl-[acyl-carrier protein] isomerase: PSAKL28_35930; 3-hydroxyacyl-[acyl-carrier-protein] dehydratase: PSAKL28_40990.
Step 20: trans-Dodec-2-enoyl-[acp] <=> Dodecanoyl-[acyl-carrier protein]. Dodecanoyl-[acyl-carrier protein] + NAD+ <=> trans-Dodec-2-enoyl-[acp] + NADH + H+ (R04724, EC 1.3.1.9). Catalysed by enoyl-[acyl-carrier protein] reductase / trans-2-enoyl-CoA reductase (NAD+): PSAKL28_45140.
Step 21: Dodecanoyl-[acyl-carrier protein] + Malonyl-[acyl-carrier protein] => 3-Oxotetradecanoyl-[acp]. Dodecanoyl-[acyl-carrier protein] + Malonyl-[acyl-carrier protein] <=> 3-Oxotetradecanoyl-[acp] + CO2 + Acyl-carrier protein (R04726, EC 2.3.1.179, 2.3.1.41). Catalysed by 3-oxoacyl-[acyl-carrier-protein] synthase I: PSAKL28_35940; 3-oxoacyl-[acyl-carrier-protein] synthase II: PSAKL28_14940.
Step 22: 3-Oxotetradecanoyl-[acp] <=> (3R)-3-Hydroxytetradecanoyl-[acyl-carrier protein]. (3R)-3-Hydroxytetradecanoyl-[acyl-carrier protein] + NADP+ <=> 3-Oxotetradecanoyl-[acp] + NADPH + H+ (R04566, EC 1.1.1.100). Catalysed by 3-oxoacyl-[acyl-carrier protein] reductase: PSAKL28_14920, PSAKL28_22840, PSAKL28_46930, PSAKL28_14410.
Step 23: (3R)-3-Hydroxytetradecanoyl-[acyl-carrier protein] <=> trans-Tetradec-2-enoyl-[acp]. (3R)-3-Hydroxytetradecanoyl-[acyl-carrier protein] <=> trans-Tetradec-2-enoyl-[acp] + H2O (R04568, EC 4.2.1.59). Catalysed by 3-hydroxyacyl-[acyl-carrier protein] dehydratase / trans-2-decenoyl-[acyl-carrier protein] isomerase: PSAKL28_35930; 3-hydroxyacyl-[acyl-carrier-protein] dehydratase: PSAKL28_40990.
Step 24: trans-Tetradec-2-enoyl-[acp] <=> Tetradecanoyl-[acp]. Tetradecanoyl-[acp] + NAD+ <=> trans-Tetradec-2-enoyl-[acp] + NADH + H+ (R04966, EC 1.3.1.9). Catalysed by enoyl-[acyl-carrier protein] reductase / trans-2-enoyl-CoA reductase (NAD+): PSAKL28_45140.
Step 25: Tetradecanoyl-[acp] + Malonyl-[acyl-carrier protein] => 3-Oxohexadecanoyl-[acp]. Tetradecanoyl-[acp] + Malonyl-[acyl-carrier protein] <=> 3-Oxohexadecanoyl-[acp] + CO2 + Acyl-carrier protein (R04968, EC 2.3.1.179, 2.3.1.41). Catalysed by 3-oxoacyl-[acyl-carrier-protein] synthase I: PSAKL28_35940; 3-oxoacyl-[acyl-carrier-protein] synthase II: PSAKL28_14940.
Step 26: 3-Oxohexadecanoyl-[acp] <=> (3R)-3-Hydroxypalmitoyl-[acyl-carrier protein]. (3R)-3-Hydroxypalmitoyl-[acyl-carrier protein] + NADP+ <=> 3-Oxohexadecanoyl-[acp] + NADPH + H+ (R04543, EC 1.1.1.100). Catalysed by 3-oxoacyl-[acyl-carrier protein] reductase: PSAKL28_14920, PSAKL28_22840, PSAKL28_46930, PSAKL28_14410.
Step 27: (3R)-3-Hydroxypalmitoyl-[acyl-carrier protein] <=> trans-Hexadec-2-enoyl-[acp]. (3R)-3-Hydroxypalmitoyl-[acyl-carrier protein] <=> trans-Hexadec-2-enoyl-[acp] + H2O (R04544, EC 4.2.1.59). Catalysed by 3-hydroxyacyl-[acyl-carrier protein] dehydratase / trans-2-decenoyl-[acyl-carrier protein] isomerase: PSAKL28_35930; 3-hydroxyacyl-[acyl-carrier-protein] dehydratase: PSAKL28_40990.
Step 28: trans-Hexadec-2-enoyl-[acp] <=> Hexadecanoyl-[acp]. Hexadecanoyl-[acp] + NAD+ <=> trans-Hexadec-2-enoyl-[acp] + NADH + H+ (R04969, EC 1.3.1.9). Catalysed by enoyl-[acyl-carrier protein] reductase / trans-2-enoyl-CoA reductase (NAD+): PSAKL28_45140.

## Fatty acid biosynthesis, initiation (module M00082, complete in this genome)
Step 1: Acetyl-CoA <=> Malonyl-CoA. ATP + Acetyl-CoA + HCO3- <=> ADP + Orthophosphate + Malonyl-CoA (R00742, EC 6.4.1.2). Catalysed by acetyl-CoA carboxylase, biotin carboxylase subunit: PSAKL28_47170; acetyl-CoA carboxylase carboxyl transferase subunit alpha: PSAKL28_40940; acetyl-CoA carboxylase carboxyl transferase subunit beta: PSAKL28_15270; acetyl-CoA carboxylase biotin carboxyl carrier protein: PSAKL28_47160.
Step 2: Malonyl-CoA => Malonyl-[acyl-carrier protein]. Malonyl-CoA + Acyl-carrier protein <=> CoA + Malonyl-[acyl-carrier protein] (R01626, EC 2.3.1.39). Catalysed by [acyl-carrier-protein] S-malonyltransferase: PSAKL28_14910.
Step 3: From the substrate of step 1: Acetyl-CoA => Acetyl-[acyl-carrier protein]. Reaction R01624. No gene is listed for this step.
Step 4: Acetyl-[acyl-carrier protein] + Malonyl-[acyl-carrier protein] => Acetoacetyl-[acp]. Reaction R04355 (PSAKL28_35940, PSAKL28_14940), as in step 1 of module M00083.
- Alternative to steps 3-4: Acetyl-CoA + Malonyl-[acyl-carrier protein] => Acetoacetyl-[acp]. Acetyl-CoA + Malonyl-[acyl-carrier protein] <=> Acetoacetyl-[acp] + CoA + CO2 (R10707, EC 2.3.1.180). Catalysed by 3-oxoacyl-[acyl-carrier-protein] synthase III: PSAKL28_37660.

## Further reactions
- Hexadecanoic acid => Palmitoyl-CoA. ATP + Hexadecanoic acid + CoA <=> AMP + Palmitoyl-CoA + Diphosphate (R01280, EC 6.2.1.3). Catalysed by long-chain-fatty-acid---CoA ligase: PSAKL28_38950, PSAKL28_38960, PSAKL28_25540, PSAKL28_22560.
- Acyl-[acyl-carrier protein] + Malonyl-[acyl-carrier protein] => 3-Oxoacyl-[acyl-carrier protein]. Acyl-[acyl-carrier protein] + Malonyl-[acyl-carrier protein] <=> 3-Oxoacyl-[acyl-carrier protein] + CO2 + Acyl-carrier protein (R02768, EC 2.3.1.179, 2.3.1.41). Catalysed by 3-oxoacyl-[acyl-carrier-protein] synthase I: PSAKL28_35940; 3-oxoacyl-[acyl-carrier-protein] synthase II: PSAKL28_14940.
- 3-Oxoacyl-[acyl-carrier protein] <=> (3R)-3-Hydroxyacyl-[acyl-carrier protein]. (3R)-3-Hydroxyacyl-[acyl-carrier protein] + NADP+ <=> 3-Oxoacyl-[acyl-carrier protein] + NADPH + H+ (R02767, EC 1.1.1.100). Catalysed by 3-oxoacyl-[acyl-carrier protein] reductase: PSAKL28_14920, PSAKL28_22840, PSAKL28_46930, PSAKL28_14410.
- (3R)-3-Hydroxyacyl-[acyl-carrier protein] <=> trans-2,3-Dehydroacyl-[acyl-carrier protein]. (3R)-3-Hydroxyacyl-[acyl-carrier protein] <=> trans-2,3-Dehydroacyl-[acyl-carrier protein] + H2O (R10208, EC 4.2.1.59). Catalysed by 3-hydroxyacyl-[acyl-carrier protein] dehydratase / trans-2-decenoyl-[acyl-carrier protein] isomerase: PSAKL28_35930; 3-hydroxyacyl-[acyl-carrier-protein] dehydratase: PSAKL28_40990.
- trans-2,3-Dehydroacyl-[acyl-carrier protein] <=> Acyl-[acyl-carrier protein]. Acyl-[acyl-carrier protein] + NAD+ <=> trans-2,3-Dehydroacyl-[acyl-carrier protein] + NADH + H+ (R01403, EC 1.3.1.9). Catalysed by enoyl-[acyl-carrier protein] reductase / trans-2-enoyl-CoA reductase (NAD+): PSAKL28_45140.
- Hexadecanoyl-[acp] + Malonyl-[acyl-carrier protein] => 3-Oxostearoyl-[acp]. Hexadecanoyl-[acp] + Malonyl-[acyl-carrier protein] <=> 3-Oxostearoyl-[acp] + Acyl-carrier protein + CO2 (R07762, EC 2.3.1.179, 2.3.1.41). Catalysed by 3-oxoacyl-[acyl-carrier-protein] synthase I: PSAKL28_35940; 3-oxoacyl-[acyl-carrier-protein] synthase II: PSAKL28_14940.
- 3-Oxostearoyl-[acp] <=> (3R)-3-Hydroxyoctadecanoyl-[acyl-carrier protein]. 3-Oxostearoyl-[acp] + NADPH + H+ <=> (3R)-3-Hydroxyoctadecanoyl-[acyl-carrier protein] + NADP+ (R07763, EC 1.1.1.100). Catalysed by 3-oxoacyl-[acyl-carrier protein] reductase: PSAKL28_14920, PSAKL28_22840, PSAKL28_46930, PSAKL28_14410.
- (3R)-3-Hydroxyoctadecanoyl-[acyl-carrier protein] <=> (2E)-Octadecenoyl-[acp]. (3R)-3-Hydroxyoctadecanoyl-[acyl-carrier protein] <=> (2E)-Octadecenoyl-[acp] + H2O (R07764, EC 2.3.1.-, 4.2.1.-). Catalysed by 3-hydroxyacyl-[acyl-carrier-protein] dehydratase: PSAKL28_40990.
- trans-Dec-2-enoyl-[acp] <=> cis-Dec-3-enoyl-[acp] (R07639, EC 5.3.3.14). Catalysed by 3-hydroxyacyl-[acyl-carrier protein] dehydratase / trans-2-decenoyl-[acyl-carrier protein] isomerase: PSAKL28_35930.
- Long-chain fatty acid => Long-chain acyl-CoA. ATP + Long-chain fatty acid + CoA <=> AMP + Diphosphate + Long-chain acyl-CoA (R00390, EC 6.2.1.3). Catalysed by long-chain-fatty-acid---CoA ligase: PSAKL28_38950, PSAKL28_38960, PSAKL28_25540, PSAKL28_22560.

## Compounds on the reference map, across all species
Acetyl-CoA; Malonyl-CoA; Palmitoyl-CoA; Acyl-[acyl-carrier protein]; Acyl-carrier protein; Hexadecanoic acid; Malonate; Long-chain fatty acid; 3-Oxoacyl-[acyl-carrier protein]; trans-2,3-Dehydroacyl-[acyl-carrier protein]; (9Z)-Octadecenoic acid; Oleoyl-[acyl-carrier protein]; Malonyl-[acyl-carrier protein]; (3R)-3-Hydroxyacyl-[acyl-carrier protein]; Octadecanoic acid; Decanoic acid; Dodecanoic acid; Long-chain acyl-CoA; Acetyl-[acyl-carrier protein]; Octadecanoyl-[acyl-carrier protein]; cis-Dec-3-enoyl-[acp]; But-2-enoyl-[acyl-carrier protein]; (3R)-3-Hydroxybutanoyl-[acyl-carrier protein]; (3R)-3-Hydroxydecanoyl-[acyl-carrier protein]; (3R)-3-Hydroxyoctanoyl-[acyl-carrier protein]; (3R)-3-Hydroxypalmitoyl-[acyl-carrier protein]; (3R)-3-Hydroxytetradecanoyl-[acyl-carrier protein]; Dodecanoyl-[acyl-carrier protein]; Acetoacetyl-[acp]; Butyryl-[acp]; 3-Oxohexanoyl-[acp]; (3R)-3-Hydroxyhexanoyl-[acyl-carrier protein]; trans-Hex-2-enoyl-[acp]; Hexanoyl-[acp]; 3-Oxooctanoyl-[acp]; trans-Oct-2-enoyl-[acp]; Octanoyl-[acp]; 3-Oxodecanoyl-[acp]; trans-Dec-2-enoyl-[acp]; Decanoyl-[acp]; 3-Oxododecanoyl-[acp]; (3R)-3-Hydroxydodecanoyl-[acyl-carrier protein]; trans-Dodec-2-enoyl-[acp]; 3-Oxotetradecanoyl-[acp]; trans-Tetradec-2-enoyl-[acp]; Tetradecanoyl-[acp]; 3-Oxohexadecanoyl-[acp]; trans-Hexadec-2-enoyl-[acp]; Hexadecanoyl-[acp]; Octanoic acid; Tetradecanoic acid; (9Z)-Hexadecenoic acid; 3-Oxostearoyl-[acp]; (3R)-3-Hydroxyoctadecanoyl-[acyl-carrier protein]; (2E)-Octadecenoyl-[acp]; Hexadecenoyl-[acyl-carrier protein]; Long-chain acyl-[acyl-carrier protein]; n-7 Unsaturated acyl-[acyl-carrier protein]

## Modules complete in this genome
- beta-Oxidation, acyl-CoA synthesis (M00086)
- Fatty acid biosynthesis, initiation (M00082)
- Fatty acid biosynthesis, elongation (M00083)

## Related pathways
- Citrate cycle (TCA cycle); Fatty acid degradation; beta-Alanine metabolism; Glycerolipid metabolism; Glycerophospholipid metabolism; Pyruvate metabolism; Lipoic acid metabolism
